Pathway: Atrazine degradation - Blastomonas sp. RAC04
KEGG pathway blas00791
Organism: Blastomonas sp. RAC04 (Prokaryotes > Bacteria > Alphaproteobacteria > Blastomonas)
Projected from a reference pathway through KEGG orthologs, so not all of it need apply to this organism.
Class: Metabolism > Xenobiotics biodegradation and metabolism

Reactions:
- Urea => Urea-1-carboxylate. ATP + Urea + HCO3- <=> ADP + Orthophosphate + Urea-1-carboxylate (R00774, EC 6.3.4.6). Catalysed by urea/guanidine carboxylase: uca (BSY18_2816).
- Urea-1-carboxylate => CO2. Urea-1-carboxylate + H2O <=> 2 CO2 + 2 Ammonia (R00005, EC 3.5.1.54). Catalysed by allophanate hydrolase: atzF (BSY18_2817).
- ATP + Guanidine + HCO3- <=> ADP + Orthophosphate + Carboxyguanidine (R13626, EC 6.3.4.26). Catalysed by urea/guanidine carboxylase: uca.
- Carboxyguanidine + H2O <=> Urea-1-carboxylate + Ammonia (R13628, EC 3.5.1.140). Catalysed by carboxyguanidine deiminase: BSY18_2814; carboxyguanidine deiminase: BSY18_2815.
